Lipopolysaccharide biosynthesis in Candidatus Thiothrix singaporensis

Class: Bacterial outer membrane biogenesis. Proteins placed by automatic annotation (unreviewed entries).

Member: 3-deoxy-8-phosphooctulonate synthase (EC 2.5.1.55). Genes: kdsA (HZT40_05520, A0A7L6AQ11)
  D-arabinose 5-phosphate + phosphoenolpyruvate + H2O = 3-deoxy-alpha-D-manno-2-octulosonate-8-phosphate + phosphate [RHEA:14053]
Member: Kdo2-lipid IVA acyltransferase (EC 2.3.1.241). Genes: lpxL (HZT40_00915, A0A7L6AN00)
  an alpha-Kdo-(2->4)-alpha-Kdo-(2->6)-lipid IVA + a fatty acyl-[ACP] = an alpha-Kdo-(2->4)-alpha-Kdo-(2->6)-(acyl)-lipid IVA + holo-[ACP] [RHEA:69396]
